EMBL GEMs Erythrobacter nanhaisediminis CGMCC 1 7715: Transport, Outer Membrane
Organism: Erythrobacter nanhaisediminis CGMCC 1 7715
13 reactions and 6 genes.
The model file names no subsystems; reactions are grouped by the subsystem or pathway that their identifiers have in BiGG, VMH, KEGG or MetaCyc, so a group may be only a fragment of its pathway.

- 3,4-Dihydroxybenzoate [extracellular space] ⇌ 3,4-Dihydroxybenzoate [periplasm]. 3,4DHBZt2, encoded by WP_090479751.1.
- 3-Methylbutanoic acid [extracellular space] ⇌ 3-Methylbutanoic acid [periplasm]. 3-methylbutanoic acid transport via diffusion (extracellular to periplasm), encoded by WP_090476194.1 or WP_090477182.1.
- 4-Hydroxybenzoate [extracellular space] ⇌ 4-Hydroxybenzoate [periplasm]. 4-Hydroxybenzoate transport (extracellular), encoded by WP_090476194.1 or WP_090477182.1.
- Catechol [extracellular space] ⇌ Catechol [periplasm]. Catechol transport via diffusion  extracellular to periplasm, no gene assigned.
- Guanine [extracellular space] ⇌ Guanine [periplasm]. Guanine transport via diffusion (extracellular to periplasm), encoded by WP_090476194.1 or WP_090477182.1.
- Isobutyrate [extracellular space] ⇌ Isobutyrate [periplasm]. Isobutyrate transport via diffusion (extracellular to periplasm), encoded by WP_090476194.1 or WP_090477182.1.
- Oxalate [extracellular space] ⇌ Oxalate [periplasm]. Oxalate:Formate antiporter (extracellular to periplasm), encoded by WP_090476194.1 or WP_090477182.1.
- H+ [periplasm] + Salmochelin-S4-Fe-III [extracellular space] → H+ [cytosol] + Salmochelin-S4-Fe-III [periplasm]. Salmochelin S4 Fe III transport via ton system extracellular, no gene assigned.
- Toluene [extracellular space] ⇌ Toluene [periplasm]. Toluene  outer membrane porin transport, encoded by WP_090476194.1 or WP_090477182.1.
- Novobiocin [extracellular space] ⇌ Novobiocin [periplasm]. Novobiocin transport via diffusion (extracellular to periplasm), spontaneous (no gene).
- H+ [periplasm] + Novobiocin [periplasm] → H+ [cytosol] + Novobiocin [extracellular space]. Novobiocin transport via TolC system, encoded by WP_090477037.1 and WP_090477165.1 and WP_090477167.1.
- Rifampin [extracellular space] ⇌ Rifampin [periplasm]. Rifampin transport via diffusion (extracellular to periplasm), spontaneous (no gene).
- H+ [periplasm] + Rifampin [periplasm] → H+ [cytosol] + Rifampin [extracellular space]. Rifampin transport via TolC system, encoded by WP_090477037.1 and WP_090477165.1 and WP_090477167.1.